Organism: Oryza meridionalis
Source: OmeridionalisCyc enzyme list, placed on PMN pathways by enzyme name (computationally predicted pathway/genome database)

Steps:
1. salicylate + UDP-α-D-glucose => salicylate 2-O-β-D-glucoside + UDP + H+ (EC 2.4.1)
   enzyme: salicylate glucosyltransferase, encoded by OMERI01G19860, OMERI03G07860, OMERI01G19850, OMERI01G22070, OMERI01G22100, OMERI04G04040

Genes (6): OMERI01G19860, OMERI03G07860, OMERI01G19850, OMERI01G22070, OMERI01G22100, OMERI04G04040

This is the pathway salicylate glucosides biosynthesis IV

Identifier: PWY-6762
Synonyms: SA glucosides biosynthesis IV; salicylate 2-O-β-D-glucoside biosynthesis; salicylic acid glucosides biosynthesis IV; SAG-β-D-glucoside biosynthesis; salicylic acid 2-O-β-D-glucoside biosynthesis
Pathway class: Salicylate Biosynthesis
Evidence in the reference record: experimental
References: PMID 20177744, 18248508

Summary (from the reference record of this pathway):
General Background Salicylic acid (salicylate; SA) is an aromatic compound commonly found throughout the plant kingdom that is also found in some bacteria. In plants SA affects numerous biological and physiological processes, including plant defense (via the systematic acquired resistance system [PMID 15283665, 12873532]), allelopathy, flowering, and stomatal movement. Given its important signaling role, plants often chemically modify SA by attaching glycosyl, methyl, or other groups to SA to alters its activity, volatility, or other properties. In particular, salicylate 2-O-β-D-glucoside (SAG) is believed to be more water-soluble than SA, thus enabling it enter the vacuole more easily via an ABC transporter or a H+-antiporter [PMID 15032822, 15871031]. This process may serve to prevent plants from being over-exposed to active SA and/or may enable the storage of this important signaling compound [PMID 18248508]. Notably, in some species, enzymes that perform this glucosylation are up-regulated as levels of SA rise. About This Pathway A number of plant species have been shown to catalyze the formation of SAG, such as Nicotiana tabacum (tobacco) [PMID 15871031], Populus (poplar) species and hybrids, [PMID 20177744, 17599371], Brassica napus [PMID 19449088], and Oryza sativa (rice) [PMID 12228500]. SAG may be further modified to produce additional salicylate glucosides that differ between species. For example, 2,5-dihydroxybenzoate 2-O-β-D-glucoside is made by Arabidopsis thaliana col (see salicylate glucosides biosynthesis I) [PMID 18248508].
